One subsystem of Lelliottia_amnigena_S30_bc30__testmultiplegenomes_RAST_fbamodel_SEED_model (TheMEMOLab/SalmonMicrobialGenomeAtlas_SMGA), a genome-scale metabolic model of Lelliottia amnigena: 7 reactions and 5 genes.
The model file names no subsystems; reactions are grouped by the subsystem or pathway that their identifiers have in BiGG, VMH, KEGG or MetaCyc, so a group may be only a fragment of its pathway.

1. UDP-N-acetylmuramoyl-L-alanyl-D-glutamyl-L-lysine:alanyl-D-alanine, EC 6.3.2.10
   ATP + Ala-Ala + UDP-N-acetylmuramoyl-L-alanyl-gamma-D-glutamyl-L-lysine -> ADP + Phosphate + H+ + UDPMurAc(oyl-L-Ala-D-gamma-Glu-L-Lys-D-Ala-D-Ala)  (cytosol_0)
   Genes: Lelliottia_amnigena_S30_bc30__testmultiplegenomes.RAST.CDS.1430

2. UDPMurAcoyl L Ala D gamma Glu L Lys D Ala D Ala undecaprenyl phosphate phospho N acetylmuramoyl pentapeptide transferase, EC 2.7.8.13
   Undecaprenylphosphate + UDPMurAc(oyl-L-Ala-D-gamma-Glu-L-Lys-D-Ala-D-Ala) <-> UMP + MurAc(oyl-L-Ala-D-gamma-Glu-L-Lys-D-Ala-D-Ala)-diphospho- undecaprenol  (cytosol_0)
   Genes: Lelliottia_amnigena_S30_bc30__testmultiplegenomes.RAST.CDS.1429

3. UDP N acetylmuramoyl L alanyl gamma D glutamyl meso 2 6 diaminopimeloyl D alanyl D alanine undecaprenyl phosphate phospho N acetylmuramoyl pentapeptide transferase, EC 2.7.8.13
   Undecaprenylphosphate + UDP-N-acetylmuramoyl-L-alanyl-D-glutamyl-6-carboxy-L-lysyl-D-alanyl- D-alanine <-> UMP + Undecaprenyl-diphospho-N-acetylmuramoyl-L-alanyl-D-glutamyl-meso-2-6-diaminopimeloyl-D-alanyl-D-alanine  (cytosol_0)
   Genes: Lelliottia_amnigena_S30_bc30__testmultiplegenomes.RAST.CDS.1429

4. UDP N acetyl D glucosamine undecaprenyl diphospho N acetylmuramoyl L alanyl gamma D glutamyl meso 2 6 diaminopimeloyl D alanyl D alanine 4 beta N acetylglucosaminlytransferase, EC 2.4.1.227
   UDP-N-acetylglucosamine + Undecaprenyl-diphospho-N-acetylmuramoyl-L-alanyl-D-glutamyl-meso-2-6-diaminopimeloyl-D-alanyl-D-alanine <-> UDP + Undecaprenyl-diphospho-N-acetylmuramoyl--N-acetylglucosamine-L-ala-D-glu-meso-2-6-diaminopimeloyl-D-ala-D-ala  (cytosol_0)
   Genes: Lelliottia_amnigena_S30_bc30__testmultiplegenomes.RAST.CDS.1425

5. UDP N acetyl D glucosamine N acetyl alpha D muramyloyl L Ala gamma D Glu L Lys D Ala D Ala diphosphoundecaprenol 4 beta N acetylglucosaminlytransferase, EC 2.4.1.227
   UDP-N-acetylglucosamine + MurAc(oyl-L-Ala-D-gamma-Glu-L-Lys-D-Ala-D-Ala)-diphospho- undecaprenol <-> UDP + Undecaprenyl-diphospho-N-acetylmuramoyl-(N-acetylglucosamine)-L-alanyl-gamma-D-glutamyl-L-lysyl-D-alanyl-D-alanine  (cytosol_0)
   Genes: Lelliottia_amnigena_S30_bc30__testmultiplegenomes.RAST.CDS.1425

6. Undecaprenyl diphospho N acetylmuramoyl N acetylglucosamine L alanyl gamma D glutamyl L lysyl D alanyl D alanine ammonia ligase ADP forming, EC 6.3.5.-
   ATP + NH3 + Undecaprenyl-diphospho-N-acetylmuramoyl-(N-acetylglucosamine)-L-alanyl-gamma-D-glutamyl-L-lysyl-D-alanyl-D-alanine -> ADP + Phosphate + H+ + Undecaprenyl-diphospho-N-acetylmuramoyl-(N-acetylglucosamine)-L-alanyl-D-isoglutaminyl-L-lysyl-D-alanyl-D-alanine  (cytosol_0)
   Genes: Lelliottia_amnigena_S30_bc30__testmultiplegenomes.RAST.CDS.2191

7. Undecaprenyl-diphosphate phosphohydrolase, EC 3.6.1.27
   H2O + Bactoprenyl diphosphate -> Phosphate + 2 H+ + Undecaprenylphosphate  (cytosol_0)
   Genes: Lelliottia_amnigena_S30_bc30__testmultiplegenomes.RAST.CDS.2874

Genes: Lelliottia_amnigena_S30_bc30__testmultiplegenomes.RAST.CDS.1425, Lelliottia_amnigena_S30_bc30__testmultiplegenomes.RAST.CDS.1429, Lelliottia_amnigena_S30_bc30__testmultiplegenomes.RAST.CDS.2191, Lelliottia_amnigena_S30_bc30__testmultiplegenomes.RAST.CDS.1430, Lelliottia_amnigena_S30_bc30__testmultiplegenomes.RAST.CDS.2874

Subsystem: Peptidoglycan biosynthesis